Organism: Actinomyces slackii. Proteins placed by automatic annotation (unreviewed entries).

Sub-pathway: dUMP from dCTP
Step 1 of 1: dCTP deaminase (dUMP-forming) (EC 3.5.4.30). Genes: dcd (NCTC11923_00844, A0A3S4SEI8)
  dCTP + 2 H2O = dUMP + NH4(+) + diphosphate [RHEA:19205]

Pathway: dUMP biosynthesis (pyrimidine metabolism) in Actinomyces slackii.
